Ligand: NTNG1
Organism: Pan troglodytes

Receptors in cell-cell communication lists:
LRRC4C: listed by ConnectomeDB2025; inferred from the human pair; PMID 25411505